A KEGG organism pathway
Organism: Anas platyrhynchos (mallard) (Eukaryotes > Animals > Birds > Anseriformes)
The steps and any description are KEGG's general ones. This genome's genes are matched to them by orthology.

Genes:
- EZH1 (101791765): histone-lysine N-methyltransferase EZH1 isoform X2 [K17451; EC 2.1.1.356]
- EZH2 (101793453): histone-lysine N-methyltransferase EZH2 isoform X3 [K11430; EC 2.1.1.356]
- EED (101790764): polycomb protein EED [K11462]
- SUZ12 (101798973): polycomb protein SUZ12 [K11463]
- RBBP4 (119713671): histone-binding protein RBBP4 isoform X1 [K10752]
- RBBP7 (101789827): histone-binding protein RBBP7 isoform X2 [K11659]
- MTF2 (101801544): metal-response element-binding transcription factor 2 isoform X1 [K11485]
- PHF19 (101797255): LOW QUALITY PROTEIN: PHD finger protein 19 [K11486]
- EPOP (110353394): elongin BC and Polycomb repressive complex 2-associated protein [K26259]
- LCOR (101796730): ligand-dependent corepressor [K26260]
- AEBP2 (101801010): zinc finger protein AEBP2 isoform X1 [K17452]
- JARID2 (101804415): protein Jumonji isoform X1 [K11478]
- BAP1 (101803525): ubiquitin carboxyl-terminal hydrolase BAP1 isoform X1 [K08588; EC 3.4.19.12]
- ASXL2 (101801471): putative Polycomb group protein ASXL2 isoform X1 [K11471]
- ASXL3 (101793474): putative Polycomb group protein ASXL3 isoform X1 [K11471]
- ASXL1 (101791635): LOW QUALITY PROTEIN: polycomb group protein ASXL1 [K11471]
- OGT (101799851): UDP-N-acetylglucosamine--peptide N-acetylglucosaminyltransferase 110 kDa subunit isoform X1 [K09667; EC 2.4.1.255]
- YY1 (101803236): transcriptional repressor protein YY1 [K09201]
- MBD5 (101804843): methyl-CpG-binding domain protein 5 isoform X1 [K23219]
- FOXK1 (101789480): forkhead box protein K1 isoform X2 [K09404]
- FOXK2 (101799922): forkhead box protein K2 isoform X2 [K09404]
- RNF2 (101791688): E3 ubiquitin-protein ligase RING2 [K10695; EC 2.3.2.27]
- PCGF2 (106018241): polycomb group RING finger protein 2 isoform X3 [K11460]
- BMI1 (101804672): polycomb complex protein BMI-1 isoform X1 [K11459]
- CBX2 (119713213): chromobox protein homolog 2 [K11451]
- CBX4 (119713163): E3 SUMO-protein ligase CBX4 isoform X1 [K11452; EC 2.3.2.-]
- CBX6 (113842656): chromobox protein homolog 6 [K11453]
- CBX7 (101795900): chromobox protein homolog 7 isoform X1 [K11454]
- CBX8 (119713164): chromobox protein homolog 8 isoform X1 [K11455]
- PHC1 (101793378): polyhomeotic-like protein 1 isoform X1 [K11456]
- PHC2 (101795058): LOW QUALITY PROTEIN: polyhomeotic-like protein 2 [K11457]
- PHC3 (101800245): polyhomeotic-like protein 3 isoform X1 [K11458]
- SCML2 (101804254): sex comb on midleg-like protein 2 isoform X1 [K11465]
- SCMH1 (101791065): polycomb protein SCMH1 isoform X1 [K11461]
- SFMBT2 (101804547): LOW QUALITY PROTEIN: scm-like with four MBT domains protein 2 [K26269]
- SFMBT1 (101800586): scm-like with four MBT domains protein 1 isoform X1 [K26269]
- UBE2D1 (101803791): ubiquitin-conjugating enzyme E2 D1 isoform X2 [K06689; EC 2.3.2.23]
- UBE2D3 (101790223): ubiquitin-conjugating enzyme E2 D3 isoform X1 [K06689; EC 2.3.2.23]
- UBE2D2 (101795116): ubiquitin-conjugating enzyme E2 D2 isoform X2 [K06689; EC 2.3.2.23]
- USP16 (101791471): ubiquitin carboxyl-terminal hydrolase 16 isoform X1 [K11844; EC 3.4.19.12]
- USP45 (101803239): LOW QUALITY PROTEIN: ubiquitin carboxyl-terminal hydrolase 45 [K11844; EC 3.4.19.12]
- RYBP (101792332): RING1 and YY1-binding protein [K11469]
- YAF2 (101801973): YY1-associated factor 2 [K11468]
- PCGF1 (119716895): LOW QUALITY PROTEIN: polycomb group RING finger protein 1 [K11487]
- KDM2A (101795359): lysine-specific demethylase 2A isoform X1 [K10276; EC 1.14.11.27]
- KDM2B (101791557): lysine-specific demethylase 2B isoform X2 [K10276; EC 1.14.11.27]
- BCOR (101791484): BCL-6 corepressor isoform X1 [K23215]
- BCORL1 (101803121): BCL-6 corepressor-like protein 1 [K26199]
- SKP1 (101803413): LOW QUALITY PROTEIN: S-phase kinase-associated protein 1 [K03094]
- USP7 (101789752): ubiquitin carboxyl-terminal hydrolase 7 [K11838; EC 3.4.19.12]
- 101793198: polycomb group RING finger protein 3-like isoform X1 [K11488]
- PCGF5 (101793570): polycomb group RING finger protein 5 isoform X1 [K11489]
- AUTS2 (101803047): autism susceptibility gene 2 protein isoform X1 [K23214]
- FBRSL1 (101799788): fibrosin-1-like protein isoform X17 [K26254]
- DCAF7 (101804122): DDB1- and CUL4-associated factor 7 isoform X1 [K11805]
- TEX10 (101793819): testis-expressed protein 10 isoform X1 [K14827]
- EP300 (101796241): histone acetyltransferase p300 [K04498; EC 2.3.1.48]
- CREBBP (101800809): LOW QUALITY PROTEIN: CREB-binding protein [K04498; EC 2.3.1.48]
- PCGF6 (101805479): LOW QUALITY PROTEIN: polycomb group RING finger protein 6 [K11470]
- E2F6 (101793078): transcription factor E2F6 isoform X1 [K09390]
- TFDP1 (101793485): transcription factor Dp-1 isoform X1 [K04683]
- MAX (113843846): LOW QUALITY PROTEIN: protein max [K04453]
- MGA (101804296): MAX gene-associated protein isoform X1 [K23399]
- L3MBTL1 (101796220): lethal(3)malignant brain tumor-like protein 1 isoform X1 [K24387]
- L3MBTL3 (101802147): lethal(3)malignant brain tumor-like protein 3 isoform X1 [K24387]
- 101804293: lethal(3)malignant brain tumor-like protein 4 isoform X2 [K24387]
- L3MBTL2 (101801142): lethal(3)malignant brain tumor-like protein 2 isoform X1 [K24387]
- CBX3 (101805214): chromobox protein homolog 3 isoform X1 [K11586]
- WDR5 (101797619): WD repeat-containing protein 5 [K14963]
- HDAC2 (101793506): histone deacetylase 2 [K06067; EC 3.5.1.98]
- HDAC1 (119713656): histone deacetylase 1 [K06067; EC 3.5.1.98]

This pathway is Polycomb repressive complex - Anas platyrhynchos (mallard).
KEGG pathway apla03083
Class: Genetic Information Processing > Chromosome
